Photosynthesis > photophosphorylation > photosystem II > photosynthetic acclimation > regulatory phosphorylation > protein kinase (STN8)
Triticum aestivum, MapMan bin assignment (PLAZA 5.0)

Identifier: 1.1.1.5.1.2
Parent bin: Photosynthesis > photophosphorylation > photosystem II > photosynthetic acclimation > regulatory phosphorylation

Genes assigned to this bin (3):
- LOC123060111 (serine/threonine-protein kinase STN8, chloroplastic)
- LOC123137047 (serine/threonine-protein kinase STN8, chloroplastic)
- LOC123182372 (serine/threonine-protein kinase STN8, chloroplastic)
